L-valine biosynthesis in Microterricola viridarii

Class: Amino-acid biosynthesis. Proteins placed by automatic annotation (unreviewed entries).

Sub-pathway: L-valine from pyruvate
Step 1 of 4: acetolactate synthase (EC 2.2.1.6). Genes: AWU67_03510 (A0A109QXD4), AWU67_03505 (A0A120I0R1), SAMN04489834_1489 (A0A1H1S8E6), SAMN04489834_1490 (A0A1H1S8R2)
  2 pyruvate + H(+) = (2S)-2-acetolactate + CO2 [RHEA:25249]
Step 2 of 4: ketol-acid reductoisomerase (NADP(+)) (EC 1.1.1.86); ketol-acid reductoisomerase [NAD(P)(+)] (EC 1.1.1.383). Genes: ilvC (AWU67_03515, A0A109QWN3), ilvC (SAMN04489834_1491, A0A1H1S8M7)
  (2R)-2,3-dihydroxy-3-methylbutanoate + NADP(+) = (2S)-2-acetolactate + NADPH + H(+) [RHEA:22068]
  (2R,3R)-2,3-dihydroxy-3-methylpentanoate + NADP(+) = (S)-2-ethyl-2-hydroxy-3-oxobutanoate + NADPH + H(+) [RHEA:13493]
Step 3 of 4: dihydroxy-acid dehydratase (EC 4.2.1.9). Genes: ilvD (AWU67_03500, A0A0Y0MDH5), ilvD (SAMN04489834_1488, A0A1H1S8C3)
  (2R,3R)-2,3-dihydroxy-3-methylpentanoate = (S)-3-methyl-2-oxopentanoate + H2O [RHEA:27694]
  (2R)-2,3-dihydroxy-3-methylbutanoate = 3-methyl-2-oxobutanoate + H2O [RHEA:24809]
Step 4 of 4: branched-chain-amino-acid transaminase (EC 2.6.1.42). Genes: SAMN04489834_1567 (A0A1H1SKW7)
  L-leucine + 2-oxoglutarate = 4-methyl-2-oxopentanoate + L-glutamate [RHEA:18321]
  L-valine + 2-oxoglutarate = 3-methyl-2-oxobutanoate + L-glutamate [RHEA:24813]
  L-isoleucine + 2-oxoglutarate = (S)-3-methyl-2-oxopentanoate + L-glutamate [RHEA:24801]
Step 4 of 4: branched-chain-amino-acid transaminase (EC 2.6.1.42). Genes: AWU67_03865 (A0A0Y0MYK5)
  L-isoleucine + 2-oxoglutarate = (S)-3-methyl-2-oxopentanoate + L-glutamate [RHEA:24801]
  L-valine + 2-oxoglutarate = 3-methyl-2-oxobutanoate + L-glutamate [RHEA:24813]
  L-leucine + 2-oxoglutarate = 4-methyl-2-oxopentanoate + L-glutamate [RHEA:18321]
